Organism: Mesitornis unicolor. Proteins placed by automatic annotation (unreviewed entries).

Member: medium-chain acyl-CoA dehydrogenase (EC 1.3.8.7). Genes: N332_07262 (A0A091RBN4)
  hexanoyl-CoA + oxidized [electron-transfer flavoprotein] + H(+) = (2E)-hexenoyl-CoA + reduced [electron-transfer flavoprotein] [RHEA:43464]
  tetradecanoyl-CoA + oxidized [electron-transfer flavoprotein] + H(+) = (2E)-tetradecenoyl-CoA + reduced [electron-transfer flavoprotein] [RHEA:47316]
  oxidized [electron-transfer flavoprotein] + hexadecanoyl-CoA + H(+) = (2E)-hexadecenoyl-CoA + reduced [electron-transfer flavoprotein] [RHEA:43448]
  dodecanoyl-CoA + oxidized [electron-transfer flavoprotein] + H(+) = (2E)-dodecenoyl-CoA + reduced [electron-transfer flavoprotein] [RHEA:47296]
  a medium-chain 2,3-saturated fatty acyl-CoA + oxidized [electron-transfer flavoprotein] + H(+) = a medium-chain (2E)-enoyl-CoA + reduced [electron-transfer flavoprotein] [RHEA:14477]
  pentanoyl-CoA + oxidized [electron-transfer flavoprotein] + H(+) = (2E)-pentenoyl-CoA + reduced [electron-transfer flavoprotein] [RHEA:43456]
  decanoyl-CoA + oxidized [electron-transfer flavoprotein] + H(+) = (2E)-decenoyl-CoA + reduced [electron-transfer flavoprotein] [RHEA:48176]
  octanoyl-CoA + oxidized [electron-transfer flavoprotein] + H(+) = (2E)-octenoyl-CoA + reduced [electron-transfer flavoprotein] [RHEA:48180]
Member: long-chain-acyl-CoA dehydrogenase (EC 1.3.8.8). Genes: N332_13471 (A0A091R458)
  hexanoyl-CoA + oxidized [electron-transfer flavoprotein] + H(+) = (2E)-hexenoyl-CoA + reduced [electron-transfer flavoprotein] [RHEA:43464]
  tetradecanoyl-CoA + oxidized [electron-transfer flavoprotein] + H(+) = (2E)-tetradecenoyl-CoA + reduced [electron-transfer flavoprotein] [RHEA:47316]
  oxidized [electron-transfer flavoprotein] + hexadecanoyl-CoA + H(+) = (2E)-hexadecenoyl-CoA + reduced [electron-transfer flavoprotein] [RHEA:43448]
  dodecanoyl-CoA + oxidized [electron-transfer flavoprotein] + H(+) = (2E)-dodecenoyl-CoA + reduced [electron-transfer flavoprotein] [RHEA:47296]
  decanoyl-CoA + oxidized [electron-transfer flavoprotein] + H(+) = (2E)-decenoyl-CoA + reduced [electron-transfer flavoprotein] [RHEA:48176]
  octanoyl-CoA + oxidized [electron-transfer flavoprotein] + H(+) = (2E)-octenoyl-CoA + reduced [electron-transfer flavoprotein] [RHEA:48180]
  a long-chain 2,3-saturated fatty acyl-CoA + oxidized [electron-transfer flavoprotein] + H(+) = a long-chain (2E)-enoyl-CoA + reduced [electron-transfer flavoprotein] [RHEA:17721]
  eicosanoyl-CoA + oxidized [electron-transfer flavoprotein] + H(+) = (2E)-eicosenoyl-CoA + reduced [electron-transfer flavoprotein] [RHEA:47236]
  oxidized [electron-transfer flavoprotein] + (9Z)-octadecenoyl-CoA + H(+) = (2E,9Z)-octadecadienoyl-CoA + reduced [electron-transfer flavoprotein] [RHEA:47300]
  octadecanoyl-CoA + oxidized [electron-transfer flavoprotein] + H(+) = (2E)-octadecenoyl-CoA + reduced [electron-transfer flavoprotein] [RHEA:47240]
  (5Z)-tetradecenoyl-CoA + oxidized [electron-transfer flavoprotein] + H(+) = (2E,5Z)-tetradecadienoyl-CoA + reduced [electron-transfer flavoprotein] [RHEA:47448]
  docosanoyl-CoA + oxidized [electron-transfer flavoprotein] + H(+) = (2E)-docosenoyl-CoA + reduced [electron-transfer flavoprotein] [RHEA:47228]
  tetracosanoyl-CoA + oxidized [electron-transfer flavoprotein] + H(+) = (2E)-tetracosenoyl-CoA + reduced [electron-transfer flavoprotein] [RHEA:47232]

Pathway: mitochondrial fatty acid beta-oxidation (lipid metabolism) in Mesitornis unicolor.
